# Secondary metabolism > terpenoids > mevalonate pathway > acetyl-CoA C-acyltransferase

Organism: Manihot esculenta
Source: MapMan bin assignment (MapMan store resource 540)

Genes assigned to this bin (2):
- LOC110627475 (acetyl-CoA acetyltransferase, cytosolic 1)
- LOC110630588 (acetyl-CoA acetyltransferase, cytosolic 1)

Identifier: 9.1.1.1
Parent bin: Secondary metabolism > terpenoids > mevalonate pathway
